Pathway: ABC transporters - Paramagnetospirillum magneticum
KEGG pathway mag02010
Organism: Paramagnetospirillum magneticum (Prokaryotes > Bacteria > Alphaproteobacteria > Paramagnetospirillum)
Genes are placed on KEGG's reference pathway by orthology. The organism may not use every step.
Class: Environmental Information Processing > Membrane transport

[Interactions and regulation (reference wiring, genes placed by orthology)]
* Sulfate/Thiosulfate is linked to the complex of amb2012 [cysA] + amb2011 [cysW]/amb3565 [cysW] + amb2010 [cysU]/amb3566 [cysU] + amb3567 [cysP] (relation type not given).
* Orthophosphate is linked to the complex of amb1107 [pstB]/amb1372 [pstB]/amb4474 [pstB] + amb1373 [pstA] + amb1374 [pstC] + amb1375 [pstS]/amb2705 [pstS] (relation type not given).
* Tungstate is linked to the complex of amb3045 [tupC] + amb3046 [tupB] + amb3043 [tupA]/amb3044 [tupA] (relation type not given).
* Nitrate/Nitrite/Cyanate is linked to the complex of amb0535 [nrtC] + amb0536 [nrtB] + amb0537 [nrtA] (relation type not given).
* Orthophosphoric monoester is linked to amb1105 [phnD] (relation type not given).
* Lipopolysaccharide is linked to the complex of amb1062 [wzt] + amb1063 [wzm]/amb1071 [wzm] (relation type not given).
* Alkanesulfonate is linked to the complex of amb1858 [ssuB]/amb1865 [ssuB] + amb1855 [ssuC]/amb1859 [ssuC]/amb1864 [ssuC] + amb1854 [ssuA]/amb1860 [ssuA]/amb1863 [ssuA] (relation type not given).
* L-Glutamate/L-Aspartate is linked to amb3782 [gltI] (relation type not given).
* Spermidine/Putrescine is linked to amb0565 [potD] (relation type not given).
* Molybdate is linked to the complex of amb3403 [modC] + amb3404 [modB] + amb2951 [modA] (relation type not given).
* Lipoprotein is linked to the complex of amb2571 [lolD]/amb2766 [lolD] + amb2572 [lolC_E_F]/amb2765 [lolC_E_F] (relation type not given).
* Putrescine is linked to the complex of amb2622 [potI] + amb2624 [potG] + amb2625 [potF] + amb2623 [potH] (relation type not given).
* Lipopolysaccharide is linked to the complex of amb3936 [lptB] + amb3906 [lptG] + amb3714 [lptF] (relation type not given).
* Heme is linked to the complex of amb4180 [ccmA] + amb4179 [ccmB] + amb4197 [ccmC] (relation type not given).
* L-Valine/L-Leucine/L-Isoleucine is linked to the complex of amb1475 [livF] group (amb1475 [livF], amb1674 [livF], amb1802 [livF], amb2026 [livF], amb2328 [livF], amb2457 [livF], amb2605 [livF], amb2870 [livF], amb3593 [livF]) + amb1476 [livG] group (amb1476 [livG], amb1673 [livG], amb1803 [livG], amb2027 [livG], amb2329 [livG], amb2458 [livG], amb2604 [livG], amb2871 [livG], amb3588 [livG]) + amb1672 [livM] group (amb1672 [livM], amb1804 [livM], amb2028 [livM], amb2325 [livM], amb2459 [livM], amb2603 [livM], amb2872 [livM], amb3591 [livM]) + amb1477 [livH] group (amb1477 [livH], amb1671 [livH], amb1805 [livH], amb2029 [livH], amb2326 [livH], amb2460 [livH], amb2602 [livH], amb2873 [livH], amb3590 [livH]) + amb1478 [livK] group (amb1478 [livK], amb1552 [livK], amb1670 [livK], amb2030 [livK], amb2327 [livK], amb2455 [livK], amb2461 [livK], amb2601 [livK], amb2874 [livK], amb2981 [livK], amb3390 [livK], amb3592 [livK]) (relation type not given).
* Phospholipid is linked to the complex of amb0331 [mlaF]/amb0588 [mlaF]/amb2093 [mlaF] + amb0332 [mlaE]/amb2094 [mlaE] + amb0434 [mlaC]/amb3222 [mlaC]/amb3485 [mlaC] + amb0330 [mlaD]/amb2743 [mlaD]/amb2744 [mlaD] (relation type not given).
* Zinc cation is linked to the complex of amb2310 [znuC] + amb2311 [znuB] + amb2308 [znuA] (relation type not given).
* Cobalt ion is linked to the complex of amb0277 [cbiQ]/amb4337 [cbiQ] + amb0275 [cbiM]/amb4335 [cbiM] + amb0278 [cbiO]/amb4338 [cbiO] + amb0276 [cbiN] (relation type not given).
* Nickel is linked to the complex of amb0277 [cbiQ]/amb4337 [cbiQ] + amb0275 [cbiM]/amb4335 [cbiM] + amb0278 [cbiO]/amb4338 [cbiO] + amb4334 [cbiK] (relation type not given).

[Genes]
* amb3567: ABC-type sulfate transport system, periplasmic component [K02048]
* amb2009: ABC-type sulfate transport system [K23163]
* amb2010: ABC-type sulfate transport system [K02046]
* amb3566: ABC-type sulfate transport system, permease component [K02046]
* amb2011: ABC-type sulfate transport system [K02047]
* amb3565: ABC-type sulfate transport system, permease component [K02047]
* amb2012: ABC-type sulfate/molybdate transport systems [K02045; EC 7.3.2.3]
* amb3043: ABC-type tungstate transport system, permease component [K05772]
* amb3044: ABC-type tungstate transport system, permease component [K05772]
* amb3046: ABC-type tungstate transport system, periplasmic component [K05773]
* amb3045: ABC-type polar amino acid transport system, ATPase component [K06857; EC 7.3.2.6]
* amb0537: ABC-type nitrate/sulfonate/bicarbonate transport systems [K15576]
* amb0536: ABC-type nitrate/sulfonate/bicarbonate transport system [K15577]
* amb0535: ATPase components of various ABC-type transport systems [K15578; EC 7.3.2.4]
* amb1854: ABC-type nitrate/sulfonate/bicarbonate transport systems, periplasmic components [K15553]
* amb1860: ABC-type nitrate/sulfonate/bicarbonate transport systems [K15553]
* amb1863: ABC-type nitrate/sulfonate/bicarbonate transport systems [K15553]
* amb1855: ABC-type nitrate/sulfonate/bicarbonate transport system, permease component [K15554]
* amb1859: ABC-type nitrate/sulfonate/bicarbonate transport system [K15554]
* amb1864: ABC-type nitrate/sulfonate/bicarbonate transport system [K15554]
* amb1858: ABC-type nitrate/sulfonate/bicarbonate transport system [K15555; EC 7.6.2.14]
* amb1865: ABC-type nitrate/sulfonate/bicarbonate transport system [K15555; EC 7.6.2.14]
* amb2951: ABC-type molybdate transport system, periplasmic component [K02020]
* amb3404: ABC-type molybdate transport system, permease component [K02018]
* amb3403: ABC-type molybdate transport system, ATPase component [K02017; EC 7.3.2.5]
* amb0565: Spermidine/putrescine-binding periplasmic protein [K11069]
* amb2625: Spermidine/putrescine-binding periplasmic protein [K11073]
* amb2622: ABC-type spermidine/putrescine transport system [K11074]
* amb2623: ABC-type spermidine/putrescine transport system [K11075]
* amb2624: ABC-type spermidine/putrescine transport systems [K11076; EC 7.6.2.16]
* amb0434: ABC-type transport system [K07323]
* amb3222: ABC-type transport system involved in resistance to organic solvents, auxiliary component [K07323]
* amb3485: ABC-type transport system involved in resistance to organic solvents, auxiliary component [K07323]
* amb0330: ABC-type transport system [K02067]
* amb2743: ABC-type transport system involved in resistance to organic solvents, periplasmic component [K02067]
* amb2744: ABC-type transport system involved in resistance to organic solvents, periplasmic component [K02067]
* amb0332: ABC-type transport system [K02066]
* amb2094: ABC-type transport system involved in resistance to organic solvents [K02066]
* amb0331: ABC-type transport system [K02065]
* amb0588: ABC-type transport system [K02065]
* amb2093: ABC-type transport system involved in resistance to organic solvents [K02065]
* amb1375: ABC-type phosphate transport system [K02040]
* amb2705: ABC-type phosphate transport system [K02040]
* amb1374: ABC-type phosphate transport system [K02037]
* amb1373: ABC-type phosphate transport system [K02038]
* amb1107: Phosphate import ATP-binding protein pstB [K02036; EC 7.3.2.1]
* amb1372: ABC-type phosphate transport system [K02036; EC 7.3.2.1]
* amb4474: ABC-type phosphate transport system, ATPase component [K02036; EC 7.3.2.1]
* amb1105: ABC-type phosphate/phosphonate transport system [K02044]
* amb3782: ABC-type amino acid transport/signal transduction systems, periplasmic component/domain [K10001]
* amb1478: ABC-type branched-chain amino acid transport systems [K01999]
* amb1552: ABC-type branched-chain amino acid transport systems, periplasmic component [K01999]
* amb1670: ABC-type branched-chain amino acid transport systems, periplasmic component [K01999]
* amb2030: ABC-type branched-chain amino acid transport systems [K01999]
* amb2327: ABC-type branched-chain amino acid transport systems, periplasmic component [K01999]
* amb2455: ABC-type branched-chain amino acid transport systems, periplasmic component [K01999]
* amb2461: ABC-type branched-chain amino acid transport systems, periplasmic component [K01999]
* amb2601: ABC-type branched-chain amino acid transport systems, periplasmic component [K01999]
* amb2874: ABC-type branched-chain amino acid transport systems [K01999]
* amb2981: ABC-type branched-chain amino acid transport systems, periplasmic component [K01999]
* amb3390: ABC-type branched-chain amino acid transport systems, periplasmic component [K01999]
* amb3592: ABC-type branched-chain amino acid transport systems, periplasmic component [K01999]
* amb1477: Branched-chain amino acid ABC-type transport system [K01997]
* amb1671: Branched-chain amino acid ABC-type transport system, permease components [K01997]
* amb1805: Branched-chain amino acid ABC-type transport system, permease components [K01997]
* amb2029: Branched-chain amino acid ABC-type transport system [K01997]
* amb2326: Branched-chain amino acid ABC-type transport system, permease components [K01997]
* amb2460: Branched-chain amino acid ABC-type transport system, permease components [K01997]
* amb2602: Branched-chain amino acid ABC-type transport system [K01997]
* amb2873: Branched-chain amino acid ABC-type transport system [K01997]
* amb3590: Branched-chain amino acid ABC-type transport system, permease components [K01997]
* amb1672: ABC-type branched-chain amino acid transport system [K01998]
* amb1804: ABC-type branched-chain amino acid transport system, permease component [K01998]
* amb2028: ABC-type branched-chain amino acid transport system [K01998]
* amb2325: ABC-type branched-chain amino acid transport system, permease component [K01998]
* amb2459: ABC-type branched-chain amino acid transport system, permease component [K01998]
* amb2603: ABC-type branched-chain amino acid transport system [K01998]
* amb2872: ABC-type branched-chain amino acid transport system [K01998]
* amb3591: ABC-type branched-chain amino acid transport system, permease component [K01998]
* amb1476: ABC-type branched-chain amino acid transport systems [K01995]
* amb1673: ABC-type branched-chain amino acid transport systems [K01995]
* amb1803: ABC-type branched-chain amino acid transport systems, ATPase component [K01995]
* amb2027: ABC-type branched-chain amino acid transport systems, ATPase component [K01995]
* amb2329: ABC-type branched-chain amino acid transport systems, ATPase component [K01995]
* amb2458: ABC-type branched-chain amino acid transport systems, ATPase component [K01995]
* amb2604: ABC-type branched-chain amino acid transport systems, ATPase component [K01995]
* amb2871: ABC-type branched-chain amino acid transport systems, ATPase component [K01995]
* amb3588: ABC-type branched-chain amino acid transport systems, ATPase component [K01995]
* amb1475: ABC-type branched-chain amino acid transport systems [K01996]
* amb1674: ABC-type branched-chain amino acid transport systems [K01996]
* amb1802: ABC-type branched-chain amino acid transport systems, ATPase component [K01996]
* amb2026: ABC-type branched-chain amino acid transport systems, ATPase component [K01996]
* amb2328: ABC-type branched-chain amino acid transport systems, ATPase component [K01996]
* amb2457: ABC-type branched-chain amino acid transport systems, ATPase component [K01996]
* amb2605: ABC-type branched-chain amino acid transport systems [K01996]
* amb2870: ABC-type branched-chain amino acid transport systems, ATPase component [K01996]
* amb3593: ABC-type branched-chain amino acid transport systems, ATPase component [K01996]
* amb4389: ABC-type oligopeptide transport system, periplasmic component [K13893]
* amb4388: ABC-type uncharacterized transport system, permease component [K13894]
* amb4387: ABC-type uncharacterized transport system, permease component [K13895]
* amb4386: ABC-type uncharacterized transport system, duplicated ATPase component [K13896]
* amb2308: ABC-type Zn2+ transport system, periplasmic component/surface adhesin [K09815]
* amb2311: ABC-type Mn2+/Zn2+ transport systems, permease components [K09816]
* amb2310: ABC-type Mn/Zn transport systems, ATPase component [K09817; EC 7.2.2.20]
* amb0276: ABC-type cobalt transport system [K02009]
* amb0275: ABC-type Co2+ transport system [K02007]
* amb4335: ABC-type Co2+ transport system, permease component [K02007]
* amb0277: ABC-type cobalt transport system [K02008]
* amb4337: ABC-type cobalt transport system, permease component CbiQ and related transporters [K02008]
* amb0278: ABC-type cobalt transport system [K02006]
* amb4338: ABC-type cobalt transport system, ATPase component [K02006]
* amb4334: ABC-type Co2+ transport system, periplasmic component [K10094]
* amb4336: hypothetical protein [K16915]
* amb1063: ABC-type polysaccharide/polyol phosphate export systems [K09690]
* amb1071: ABC-type polysaccharide/polyol phosphate export systems [K09690]
* amb1062: ABC-type polysaccharide/polyol phosphate transport system [K09691; EC 7.5.2.14]
* amb2572: ABC-type transport system, permease component [K09808]
* amb2765: ABC-type transport system [K09808]
* amb2571: ABC-type antimicrobial peptide transport system, ATPase component [K09810; EC 7.6.2.-]
* amb2766: ABC-type antimicrobial peptide transport system [K09810; EC 7.6.2.-]
* amb4198: hypothetical protein [K02196]
* amb4197: ABC-type transport system involved in cytochrome c biogenesis, permease component [K02195]
* amb4179: ABC-type transport system involved in cytochrome c biogenesis, permease component [K02194]
* amb4180: ABC-type transport system involved in cytochrome c biogenesis, ATPase component [K02193; EC 7.6.2.5]
* amb3714: Predicted permease [K07091]
* amb3906: Predicted permease [K11720]
* amb3936: ABC-type (unclassified) transport system, ATPase component [K06861; EC 7.5.2.5]
* amb4443: Cell division protein [K09811]
* amb4442: Predicted ATPase involved in cell division [K09812]
* amb4090: ABC-type multidrug transport system, ATPase and permease components [K11085; EC 7.5.2.6]
* amb3385: ABC-type transport system involved in Fe-S cluster assembly, permease and ATPase components [K24821]
* amb2376: ABC-type protease/lipase transport system, ATPase and permease components [K12541]
* amb2377: ABC-type bacteriocin/lantibiotic exporters [K12541]
* amb3158: Protease secretion ATP-binding protein prtD [K12541]
* amb3475: ABC-type protease/lipase transport system, ATPase and permease components [K12541]
* amb4058: ABC-type protease/lipase transport system, ATPase and permease components [K12541]
* amb2231: ABC-type uncharacterized transport system [K02471]
